Starch and sucrose metabolism - Petaurus breviceps papuanus (sugar glider)
KEGG pathway pbrv00500
Organism: Petaurus breviceps papuanus (sugar glider) (Eukaryotes > Animals > Mammals > other Metatheria)
Projected from a reference pathway through KEGG orthologs, so not all of it need apply to this organism.
Class: Metabolism > Carbohydrate metabolism

Glycogen biosynthesis, glucose-1P => glycogen/starch (module M00854, complete in this genome)
(1) D-Glucose 1-phosphate => UDP-glucose. UTP + D-Glucose 1-phosphate <=> Diphosphate + UDP-glucose (R00289, EC 2.7.7.9). Catalysed by UTP--glucose-1-phosphate uridylyltransferase: UGP2 (138146860).
(2) UDP-glucose => Amylose. UDP-glucose + Amylose <=> UDP + Amylose (R00292, EC 2.4.1.11, 2.4.1.242). Catalysed by glycogenin: GYG2 (138149681), GYG1 (138174409).
(3) From the substrate of step 1: D-Glucose 1-phosphate => ADP-glucose. Reaction R00948. No gene is listed for this step.
(4) ADP-glucose => Amylose. Reaction R02421. No gene is listed for this step.
(5) Amylose <=> Starch (R02110, EC 2.4.1.18). Catalysed by 1,4-alpha-glucan branching enzyme: GBE1 (138165554).

Further reactions
  Starch => D-Glucose 1-phosphate. Starch + Orthophosphate <=> Amylose + D-Glucose 1-phosphate (R02111, EC 2.4.1.1). Catalysed by glycogen phosphorylase: PYGM (138144829), PYGB (138151948), PYGL (138156864); glycogen debranching enzyme: 138176429.
  D-Glucose => D-Glucose 6-phosphate. ATP + D-Glucose <=> ADP + D-Glucose 6-phosphate (R00299, EC 2.7.1.1, 2.7.1.2). Catalysed by hexokinase: HK1 (138148651), 138148653, HK2 (138152146), HK3 (138153392); glucokinase: GCK (138149245).
  D-Glucose 6-phosphate => D-Glucose. D-Glucose 6-phosphate + H2O <=> D-Glucose + Orthophosphate (R00303, EC 3.1.3.9). Catalysed by glucose-6-phosphatase: G6PC3 (138143189), G6PC1 (138145929), G6PC2 (138155181).
  alpha,alpha-Trehalose => D-Glucose. alpha,alpha-Trehalose + H2O <=> 2 D-Glucose (R00010, EC 3.2.1.28). Catalysed by alpha,alpha-trehalase: TREH (138144996).
  D-Glucose 6-phosphate <=> D-Fructose 6-phosphate (R00771, EC 5.3.1.9). Catalysed by glucose-6-phosphate isomerase: GPI (138157158).
  D-Glucose 1-phosphate => alpha-D-Glucose 1,6-bisphosphate. 3-Phospho-D-glyceroyl phosphate + D-Glucose 1-phosphate <=> 3-Phospho-D-glycerate + alpha-D-Glucose 1,6-bisphosphate (R01660, EC 2.7.1.106). Catalysed by glucose-1,6-bisphosphate synthase: PGM2L1 (138148260).
  Cellobiose => D-Glucose. Cellobiose + H2O <=> 2 D-Glucose (R00306, EC 3.2.1.21). Catalysed by beta-glucosidase: 138146920.
  Cellodextrin => Cellobiose + D-Glucose. Cellodextrin + (n-2) H2O <=> (n-2) D-Glucose + Cellobiose (R02887, EC 3.2.1.21). Catalysed by beta-glucosidase: 138146920.
  Starch => D-Glucose. Starch + H2O <=> D-Glucose + Starch (R01790, EC 3.2.1.3). Catalysed by maltase-glucoamylase: MGAM (138160684).
  Starch <=> Dextrin + Maltose (R02112, EC 3.2.1.1). Catalysed by alpha-amylase: 138162932.
  Maltose => D-Glucose. Maltose + H2O <=> 2 D-Glucose (R00028, EC 3.2.1.20). Catalysed by maltase-glucoamylase: MGAM; lysosomal alpha-glucosidase: GAA (138152384), 138158996; neutral alpha-glucosidase C: GANC (138175436).
  Dextrin => D-Glucose. Dextrin + H2O <=> D-Glucose + Dextrin (R01791, EC 3.2.1.10, 3.2.1.3). Catalysed by sucrase-isomaltase: SI (138157869); maltase-glucoamylase: MGAM.
  Maltodextrin => Maltose. Maltodextrin + H2O <=> Maltose (R11262, EC 3.2.1.1). Catalysed by alpha-amylase: 138162932.
  UDP-glucose => D-Glucose 1-phosphate. UDP-glucose + H2O <=> UMP + D-Glucose 1-phosphate (R00287, EC 3.6.1.9). Catalysed by ectonucleotide pyrophosphatase/phosphodiesterase family member 1/3: ENPP1 (138153253), ENPP3 (138153272).
  Sucrose => D-Glucose + D-Fructose. Sucrose + H2O <=> D-Fructose + D-Glucose (R00801, EC 3.2.1.10, 3.2.1.20, 3.2.1.48). Catalysed by sucrase-isomaltase: SI; maltase-glucoamylase: MGAM; lysosomal alpha-glucosidase: GAA, 138158996; neutral alpha-glucosidase C: GANC.
  D-Fructose => D-Fructose 6-phosphate. ATP + D-Fructose <=> ADP + D-Fructose 6-phosphate (R00760, EC 2.7.1.1). Catalysed by hexokinase: HK1, 138148653, HK2, HK3.
  Isomaltose => D-Glucose. Isomaltose + H2O <=> alpha-D-Glucose + D-Glucose (R01718, EC 3.2.1.10). Catalysed by sucrase-isomaltase: SI.
  beta-D-Glucoside => D-Glucose. beta-D-Glucoside + H2O <=> D-Glucose + ROH (R03527, EC 3.2.1.21). Catalysed by beta-glucosidase: 138146920.

Other genes on the map
  PGM2 (138146626): phosphoglucomutase / phosphopentomutase [K15779; EC 5.4.2.2, 5.4.2.7]

Modules complete in this genome
  Glycogen degradation, glycogen => glucose-6P (M00855)
  Glycogen biosynthesis, glucose-1P => glycogen/starch (M00854)
